Organism: Hordeum vulgare
Source: MapMan bin assignment (PLAZA 5.0)

Genes assigned to this bin (1):
- Horvu_MOREX_5H01G184600

MapMan bin: Multi-process regulation > phosphatidylinositol and inositol phosphate system > degradation > phosphoinositide 3-phosphatase (PTEN)
Identifier: 27.5.2.5
Parent bin: Multi-process regulation > phosphatidylinositol and inositol phosphate system > degradation
